MapMan bin: Vesicle trafficking > post-Golgi trafficking > clathrin coated vesicle (CCV) machinery > CCV accessory factor activities > clathrin assembly protein (AP180)
Species: Magnolia biondii
Database: MapMan bin assignment (PLAZA 5.0)
Identifier: 22.3.1.8.1
Parent bin: Vesicle trafficking > post-Golgi trafficking > clathrin coated vesicle (CCV) machinery > CCV accessory factor activities

Genes assigned to this bin (1):
- MBI10_g00761_MAGBIO
